Glycerolipid metabolism - Vreelandella piezotolerans
KEGG pathway hpiz00561
Organism: Vreelandella piezotolerans (Prokaryotes > Bacteria > other Gammaproteobacteria > Vreelandella)
Projected from a reference pathway through KEGG orthologs, so not all of it need apply to this organism.
Class: Metabolism > Lipid metabolism

## Reactions
1-Acyl-sn-glycerol 3-phosphate => Phosphatidate. Phosphatidate + CoA <=> 1-Acyl-sn-glycerol 3-phosphate + Acyl-CoA (R02241, EC 2.3.1.51). Catalysed by 1-acyl-sn-glycerol-3-phosphate acyltransferase: GYM47_00725, GYM47_02425.
Glycerol => sn-Glycerol 3-phosphate. ATP + Glycerol <=> ADP + sn-Glycerol 3-phosphate (R00847, EC 2.7.1.30). Catalysed by glycerol kinase: glpK (GYM47_09805).
Acyl phosphate + sn-Glycerol 3-phosphate => 1-Acyl-sn-glycerol 3-phosphate. Acyl phosphate + sn-Glycerol 3-phosphate <=> 1-Acyl-sn-glycerol 3-phosphate + Orthophosphate (R12241, EC 2.3.1.275). Catalysed by acyl phosphate:glycerol-3-phosphate acyltransferase: plsY (GYM47_13275).
1,2-Diacyl-sn-glycerol => Phosphatidate. ATP + 1,2-Diacyl-sn-glycerol <=> ADP + Phosphatidate (R02240, EC 2.7.1.107). Catalysed by diacylglycerol kinase (ATP): GYM47_14425.
1,2-Diacyl-sn-glycerol => 1,2-Diacyl-3-alpha-D-glucosyl-sn-glycerol. UDP-glucose + 1,2-Diacyl-sn-glycerol <=> UDP + 1,2-Diacyl-3-alpha-D-glucosyl-sn-glycerol (R10850, EC 2.4.1.337). Catalysed by 1,2-diacylglycerol 3-alpha-glucosyltransferase: GYM47_12155, GYM47_12720.
D-Glyceraldehyde <=> D-Glycerate. D-Glyceraldehyde + NAD+ + H2O <=> D-Glycerate + NADH + H+ (R01752, EC 1.2.1.3). Catalysed by aldehyde dehydrogenase (NAD+): GYM47_15910.
D-Glycerate => 2-Phospho-D-glycerate. D-Glycerate + ATP <=> 2-Phospho-D-glycerate + ADP (R08572, EC 2.7.1.165). Catalysed by glycerate 2-kinase: GYM47_14525.
Glycerol <=> D-Glyceraldehyde. Glycerol + NADP+ <=> D-Glyceraldehyde + NADPH + H+ (R01041, EC 1.1.1.2). Catalysed by alcohol dehydrogenase (NADP+): GYM47_12480.
Acyl-[acyl-carrier protein] => Acyl phosphate. Acyl-[acyl-carrier protein] + Orthophosphate <=> Acyl phosphate + Acyl-carrier protein (R12240, EC 2.3.1.274). Catalysed by phosphate acyltransferase: plsX (GYM47_10395).
